Gluconeogenesis in Palleronia aestuarii

Class: Carbohydrate biosynthesis. Proteins placed by automatic annotation (unreviewed entries).

Member: glucose-6-phosphate isomerase (EC 5.3.1.9). Genes: pgi (LX81_02264, A0A2W7N8I6)
  alpha-D-glucose 6-phosphate = beta-D-fructose 6-phosphate [RHEA:11816]
Member: triose-phosphate isomerase (EC 5.3.1.1). Genes: tpiA (LX81_01174, A0A2W7NF51)
  D-glyceraldehyde 3-phosphate = dihydroxyacetone phosphate [RHEA:18585]
Member: phosphoenolpyruvate carboxykinase (ATP) (EC 4.1.1.49). Genes: pckA (LX81_02014, A0A2W7NZK3)
  oxaloacetate + ATP = phosphoenolpyruvate + ADP + CO2 [RHEA:18617]
Member: pyruvate carboxylase (EC 6.4.1.1). Genes: LX81_02123 (A0A2W7NYJ7)
  hydrogencarbonate + pyruvate + ATP = oxaloacetate + ADP + phosphate + H(+) [RHEA:20844]
